Organism: Hyphomonas neptunium ATCC 15444. Proteins placed by automatic annotation (unreviewed entries).

Sub-pathway: L-tryptophan from chorismate
Step 1 of 5: anthranilate synthase (EC 4.1.3.27). Genes: trpE (HNE_1790, Q0C199)
  chorismate + L-glutamine = anthranilate + pyruvate + L-glutamate + H(+) [RHEA:21732]
Step 5 of 5: tryptophan synthase (EC 4.2.1.20). Genes: trpB (HNE_3476, Q0BWJ5), trpA (HNE_3474, Q0BWJ7)
  (1S,2R)-1-C-(indol-3-yl)glycerol 3-phosphate + L-serine = D-glyceraldehyde 3-phosphate + L-tryptophan + H2O [RHEA:10532]

Pathway: L-tryptophan biosynthesis (amino-acid biosynthesis) in Hyphomonas neptunium ATCC 15444.
